Organism: Rattus norvegicus (translated from human by orthology)
Evidence: text mining, prediction, high-throughput screens or automatic expansion of pathway diagrams; not curated as such by hand

Text-mined or predicted regulation:
Transcription factors without a cited paper, each regulates transcription of [this gene product]: A0A8I5ZMQ8, Egr1, Ets1, Fos, Foxp1, Tfap2c [PAZAR, DoRothEA confidence D]; Elf5 [ReMap, DoRothEA confidence D]; Spi1 [ENCODE-proximal, PAZAR, DoRothEA confidence D]

Target: Dele1
Identifier: P60924
Protein name: DAP3-binding cell death enhancer 1